Organism: Trabulsiella odontotermitis. Proteins placed by automatic annotation (unreviewed entries).

Sub-pathway: dimethylallyl diphosphate from (2E)-4-hydroxy-3-methylbutenyl diphosphate
Step 1 of 1: 4-hydroxy-3-methylbut-2-enyl diphosphate reductase (EC 1.17.7.4). Genes: ispH (GM31_11595, A0A0L0GLQ1)
  dimethylallyl diphosphate + 2 oxidized [2Fe-2S]-[ferredoxin] + H2O = (2E)-4-hydroxy-3-methylbut-2-enyl diphosphate + 2 reduced [2Fe-2S]-[ferredoxin] + 2 H(+) [RHEA:24825]
  isopentenyl diphosphate + 2 oxidized [2Fe-2S]-[ferredoxin] + H2O = (2E)-4-hydroxy-3-methylbut-2-enyl diphosphate + 2 reduced [2Fe-2S]-[ferredoxin] + 2 H(+) [RHEA:24488]

Pathway: dimethylallyl diphosphate biosynthesis (isoprenoid biosynthesis) in Trabulsiella odontotermitis.
